# Fanconi anemia pathway - Anopheles arabiensis
KEGG pathway aara03460
Organism: Anopheles arabiensis (Eukaryotes > Animals > Insects > Diptera)
Genes are placed on KEGG's reference pathway by orthology. The organism may not use every step.
Class: Genetic Information Processing > Replication and repair

Interactions and regulation (reference wiring, genes placed by orthology)
Key: -> activation, -| inhibition, => induced expression, =| repressed expression, --- binding, -+- dissociation, ..> indirect effect, -/- lost interaction, ... state change.
mei-41 phosphorylates Fancm and FANCI
the complex of Usp1 + 120896283 [WDR48] -| Fancl
The complex of Fancm + Fancl ubiquitinates FANCI and Fancd2
Fancd2 -> 120894973 [BRCA2]
120894973 [BRCA2] -> spn-A
the complex of Blm + 120901625 [RMI1] + Top3beta/Top3alpha --- Fancm; RpA-70/RPA2/120900256 [RPA3]
120894973 [BRCA2] -> 120908543 [RAD51L2]

Genes
mei-41 (120900723): serine/threonine-protein kinase ATR isoform X1 [K06640; EC 2.7.11.1]
Fancm (120906800): uncharacterized protein LOC120906800 [K10896]
Fancl (120896967): uncharacterized protein LOC120896967 [K10606; EC 2.3.2.27]
120896283: WD repeat-containing protein 48 homolog [K15361]
Usp1 (120906865): uncharacterized protein LOC120906865 isoform X1 [K11832; EC 3.4.19.12]
FANCI (120900730): Fanconi anemia group I protein [K10895]
Fancd2 (120903532): Fanconi anemia group D2 protein homolog [K10891]
120894973: breast cancer type 2 susceptibility protein homolog isoform X1 [K08775]
120908543: DNA repair protein RAD51 homolog 3-like [K10870]
spn-A (120894373): DNA repair protein RAD51 homolog A [K04482]
Mlh1 (120904762): DNA mismatch repair protein Mlh1 [K08734]
Pms2 (120895566): mismatch repair endonuclease PMS2 [K10858]
Rev1 (120896003): DNA repair protein Rev1 [K03515; EC 2.7.7.-]
DNApol-zeta (120897817): DNA polymerase zeta catalytic subunit [K02350; EC 2.7.7.7]
DNApol-eta (120897826): DNApol-eta [K03509; EC 2.7.7.7]
PolI (120897398): LOW QUALITY PROTEIN: DNA polymerase iota [K03510; EC 2.7.7.7]
120901625: recQ-mediated genome instability protein 1-like [K10990]
Top3beta (120896103): DNA topoisomerase 3-beta [K03165; EC 5.6.2.1]
Top3alpha (120902184): DNA topoisomerase 3-alpha [K03165; EC 5.6.2.1]
Blm (120898835): Bloom syndrome protein homolog [K10901; EC 5.6.2.4]
RpA-70 (120895961): replication protein A 70 kDa DNA-binding subunit [K07466]
RPA2 (120901382): replication protein A 32 kDa subunit [K10739]
120900256: replication protein A 14 kDa subunit B-like [K10740]
mus81 (120903119): crossover junction endonuclease MUS81 [K08991; EC 3.1.22.-]
mms4 (120900613): crossover junction endonuclease EME1 [K10882; EC 3.1.22.-]
mei-9 (120896735): DNA repair endonuclease XPF [K10848; EC 3.1.-.-]
Ercc1 (120896068): DNA excision repair protein ERCC-1 [K10849]
slx1 (120898526): structure-specific endonuclease subunit SLX1 homolog isoform X1 [K15078; EC 3.6.1.-]
